IMP biosynthesis via salvage pathway in Rubinisphaera italica

Class: Purine metabolism. Proteins placed by automatic annotation (unreviewed entries).

Sub-pathway: IMP from hypoxanthine
Step 1 of 1: hypoxanthine phosphoribosyltransferase (EC 2.4.2.8). Genes: hpt (Pan54_49350, A0A5C5XMP8)
  GMP + diphosphate = guanine + 5-phospho-alpha-D-ribose 1-diphosphate [RHEA:25424]
  IMP + diphosphate = hypoxanthine + 5-phospho-alpha-D-ribose 1-diphosphate [RHEA:17973]
